ZIK1: predicted functional interactions
Reactome functional interaction network. Organism: Homo sapiens.

ZIK1 has a predicted functional interaction (classifier score) with SCRT1 (0.89), VEZF1 (0.89), ZNF101 (0.89), ZNF142 (0.89), ZNF276 (0.89), ZNF304 (0.88), ZNF404 (0.89), ZNF433 (0.89), ZNF44 (0.89), ZNF441 (0.91), ZNF442 (0.89), ZNF443 (0.89), ZNF517 (0.89), ZNF524 (0.89), ZNF530 (0.89), ZNF563 (0.89), ZNF57 (0.89), ZNF625 (0.89), ZNF627 (0.88), ZNF676 (0.89), ZNF689 (0.88), ZNF696 (0.89), ZNF700 (0.89), ZNF709 (0.89), ZNF726 (0.89), ZNF772 (0.89), ZNF790 (0.89), ZNF791 (0.89), ZNF799 (0.89), ZNF800 (0.89), ZNF823 (0.89), ZNF844 (0.89), ZNF878 (0.89).